A KEGG organism pathway
Organism: Geobacillus subterraneus (Prokaryotes > Bacteria > Bacilli > Geobacillus)
Derived from the reference map by orthology, which does not show that the pathway is active here.

## Reactions
- di-trans,poly-cis-Undecaprenyl diphosphate => di-trans,poly-cis-Undecaprenyl phosphate. di-trans,poly-cis-Undecaprenyl diphosphate + H2O <=> di-trans,poly-cis-Undecaprenyl phosphate + Orthophosphate (R05627, EC 3.6.1.27). Catalysed by undecaprenyl-diphosphatase: GS3922_14630.
- UDP-N-acetyl-D-glucosamine + di-trans,poly-cis-Undecaprenyl phosphate => N-Acetyl-alpha-D-glucosaminyl-diphospho-ditrans,octacis-undecaprenol. UDP-N-acetyl-D-glucosamine + di-trans,poly-cis-Undecaprenyl phosphate <=> N-Acetyl-alpha-D-glucosaminyl-diphospho-ditrans,octacis-undecaprenol + UMP (R12859, EC 2.7.8.33). Catalysed by UDP-GlcNAc:undecaprenyl-phosphate/decaprenyl-phosphate GlcNAc-1-phosphate transferase: GS3922_00475.
- N-Acetyl-alpha-D-glucosaminyl-diphospho-ditrans,octacis-undecaprenol + UDP-N-acetyl-D-mannosamine => N-Acetyl-beta-D-mannosaminyl-(1->4)-N-acetyl-alpha-D-glucosaminyl-diphospho-ditrans,octacis-undecaprenol. UDP-N-acetyl-D-mannosamine + N-Acetyl-alpha-D-glucosaminyl-diphospho-ditrans,octacis-undecaprenol <=> N-Acetyl-beta-D-mannosaminyl-(1->4)-N-acetyl-alpha-D-glucosaminyl-diphospho-ditrans,octacis-undecaprenol + UDP (R06129, EC 2.4.1.187). Catalysed by N-acetylglucosaminyldiphosphoundecaprenol N-acetyl-beta-D-mannosaminyltransferase: GS3922_00375.
- UDP-D-glucose + 1,2-Diacyl-sn-glycerol => beta-Glc-DAG. UDP-D-glucose + 1,2-Diacyl-sn-glycerol <=> UDP + beta-Glc-DAG (R12898, EC 2.4.1.315). Catalysed by processive 1,2-diacylglycerol beta-glucosyltransferase: GS3922_07230, GS3922_14610.
- UDP-D-glucose + beta-Glc-DAG => Glc2-DAG. UDP-D-glucose + beta-Glc-DAG <=> UDP + Glc2-DAG (R12899, EC 2.4.1.315). Catalysed by processive 1,2-diacylglycerol beta-glucosyltransferase: GS3922_07230, GS3922_14610.
- Phosphatidylglycerol + Glc2-DAG => GroP-Glc2DAG. Phosphatidylglycerol + Glc2-DAG <=> 1,2-Diacyl-sn-glycerol + GroP-Glc2DAG (R12900, EC 2.7.8.20). Catalysed by lipoteichoic acid synthase: GS3922_14655.
- Phosphatidylglycerol + GroP-Glc2DAG => Polyglycerolphosphate lipoteichoic acid. n Phosphatidylglycerol + GroP-Glc2DAG <=> n 1,2-Diacyl-sn-glycerol + Polyglycerolphosphate lipoteichoic acid (R12901). Catalysed by lipoteichoic acid synthase: GS3922_14655.
- Phosphatidylglycerol + GroP-Gal-Glc-DAG => Polyglycerolphosphate lipoteichoic acid. n Phosphatidylglycerol + GroP-Gal-Glc-DAG <=> n 1,2-Diacyl-sn-glycerol + Polyglycerolphosphate lipoteichoic acid (R12813). Catalysed by lipoteichoic acid synthase: GS3922_14655.

## Other genes on the map
- GS3922_00480: transcriptional regulator [K01005; EC 2.7.8.-]
- GS3922_16665: trascriptional regulator [K01005; EC 2.7.8.-]

Name of this pathway: Teichoic acid biosynthesis - Geobacillus subterraneus
KEGG pathway gsr00552
Class: Metabolism > Glycan biosynthesis and metabolism
